One subsystem of EMBL GEMs Schleiferia thermophila str Yellowstone, a genome-scale metabolic model of Schleiferia thermophila str Yellowstone: 49 reactions and 22 genes.
The model file names no subsystems; reactions are grouped by the subsystem or pathway that their identifiers have in BiGG, VMH, KEGG or MetaCyc, so a group may be only a fragment of its pathway.

- FAD + Hexanoyl-CoA (n-C6:0CoA) <=> FADH2 + Trans-Hex-2-enoyl-CoA in the cytosol. Acyl-CoA dehydrogenase (hexanoyl-CoA) (EC 1.3.99.3), no gene assigned.
- (S)-3-Hydroxyhexanoyl-CoA <=> H2O + Trans-Hex-2-enoyl-CoA in the cytosol. 3-hydroxyacyl-CoA dehydratase (3-hydroxyhexanoyl-CoA) (EC 4.2.1.74), encoded by WP_037355824.1 or WP_037357520.1.
- FAD + Octanoyl-CoA (n-C8:0CoA) <=> FADH2 + Trans-Oct-2-enoyl-CoA in the cytosol. Acyl-CoA dehydrogenase (octanoyl-CoA) (EC 1.3.99.3), no gene assigned.
- (S)-3-Hydroxyoctanoyl-CoA <=> H2O + Trans-Oct-2-enoyl-CoA in the cytosol. 3-hydroxyacyl-CoA dehydratase (3-hydroxyoctanoyl-CoA) (EC 4.2.1.74), encoded by WP_037355824.1 or WP_037357520.1.
- Dodecanoyl-CoA (n-C12:0CoA) + FAD => Trans-Dodec-2-enoyl-CoA + FADH2 in the cytosol. Acyl-CoA dehydrogenase (dodecanoyl-CoA) (EC 1.3.99.3), no gene assigned.
- (S)-3-Hydroxydodecanoyl-CoA <=> Trans-Dodec-2-enoyl-CoA + H2O in the cytosol. 3-hydroxyacyl-CoA dehydratase (3-hydroxydodecanoyl-CoA) (EC 4.2.1.74), encoded by WP_037355824.1.
- FAD + Tetradecanoyl-CoA (n-C14:0CoA) <=> FADH2 + Trans-Tetradec-2-enoyl-CoA in the cytosol. Acyl-CoA dehydrogenase (tetradecanoyl-CoA) (EC 1.3.99.3), no gene assigned.
- Tetradecenoyl-CoA (n-C14:1CoA) <=> Trans-Tetradec-2-enoyl-CoA in the cytosol. 3-cis-2-trans-enoyl-CoA isomerase (EC 5.3.3.8), encoded by WP_037355824.1 or WP_051889099.1.
- (S)-3-Hydroxytetradecanoyl-CoA <=> H2O + Trans-Tetradec-2-enoyl-CoA in the cytosol. 3-hydroxyacyl-CoA dehydratase (3-hydroxytetradecanoyl-CoA) (EC 4.2.1.74), encoded by WP_037355824.1 or WP_037357520.1.
- Hexadecenoyl-CoA (n-C16:1CoA) <=> Trans-Hexadec-2-enoyl-CoA in the cytosol. 3-cis-2-trans-enoyl-CoA isomerase (EC 5.3.3.8), encoded by WP_037355824.1 or WP_051889099.1.
- (S)-3-Hydroxyhexadecanoyl-CoA <=> H2O + Trans-Hexadec-2-enoyl-CoA in the cytosol. 3-hydroxyacyl-CoA dehydratase (3-hydroxyhexadecanoyl-CoA) (EC 4.2.1.74), encoded by WP_037355824.1 or WP_037357520.1.
- Octadecenoyl-CoA (n-C18:1CoA) <=> Trans-Octadec-2-enoyl-CoA in the cytosol. 3-cis-2-trans-enoyl-CoA isomerase (EC 5.3.3.8), encoded by WP_037355824.1 or WP_051889099.1.
- (S)-3-Hydroxyoctadecanoyl-CoA <=> H2O + Trans-Octadec-2-enoyl-CoA in the cytosol. 3-hydroxyacyl-CoA dehydratase (3-hydroxyoctadecanoyl-CoA) (EC 4.2.1.134), encoded by WP_037355824.1.
- 2 Acetyl-CoA <=> Acetoacetyl-CoA + CoA in the cytosol. Acetyl-CoA C-acetyltransferase (EC 2.3.1.9), encoded by WP_037357509.1 or WP_037358931.1 or WP_037360172.1.
- Acetoacetyl-CoA + H+ + NADH <=> (S)-3-Hydroxybutanoyl-CoA + NAD+ in the cytosol. 3-hydroxyacyl-CoA dehydrogenase (acetoacetyl-CoA) (EC 1.1.1.35), encoded by WP_037357811.1.
- (S)-3-Hydroxybutanoyl-CoA <=> Crotonoyl-CoA + H2O in the cytosol. 3-hydroxyacyl-CoA dehydratase (3-hydroxybutanoyl-CoA) (EC 4.2.1.55), encoded by WP_037355824.1.
- (S)-3-Hydroxybutanoyl-CoA + NAD+ => Acetoacetyl-CoA + H+ + NADH in the cytosol. 3-hydroxyacyl-CoA dehydrogenase (acetoacetyl-CoA) (EC 1.1.1.35), encoded by WP_051889099.1.
- Acetyl-CoA + Butanoyl-CoA <=> 3-Oxohexanoyl-CoA + CoA in the cytosol. Acetyl-CoA C-acyltransferase (butanoyl-CoA) (r) (EC 2.3.1.9), encoded by WP_037358931.1 or WP_037360172.1.
- 3-Oxohexanoyl-CoA + H+ + NADH <=> (S)-3-Hydroxyhexanoyl-CoA + NAD+ in the cytosol. 3-hydroxyacyl-CoA dehydrogenase (3-oxohexanoyl-CoA) (EC 1.1.1.35), encoded by WP_037357349.1 or WP_037357811.1.
- (S)-3-Hydroxyhexanoyl-CoA + NAD+ => 3-Oxohexanoyl-CoA + H+ + NADH in the cytosol. 3-hydroxyacyl-CoA dehydrogenase (3-oxohexanoyl-CoA) (EC 1.1.1.35), encoded by WP_051889099.1.
- Acetyl-CoA + Hexanoyl-CoA (n-C6:0CoA) <=> 3-Oxooctanoyl-CoA + CoA in the cytosol. Acetyl-CoA C-acyltransferase (hexanoyl-CoA) (r) (EC 2.3.1.9), encoded by WP_037358931.1 or WP_037360172.1.
- 3-Oxooctanoyl-CoA + H+ + NADH <=> (S)-3-Hydroxyoctanoyl-CoA + NAD+ in the cytosol. 3-hydroxyacyl-CoA dehydrogenase (3-oxooctanoyl-CoA) (EC 1.1.1.35), encoded by WP_037357349.1 or WP_037357811.1.
- (S)-3-Hydroxyoctanoyl-CoA + NAD+ => 3-Oxooctanoyl-CoA + H+ + NADH in the cytosol. 3-hydroxyacyl-CoA dehydrogenase (3-oxooctanoyl-CoA) (EC 1.1.1.35), encoded by WP_051889099.1.
- Acetyl-CoA + Octanoyl-CoA (n-C8:0CoA) <=> 3-Oxodecanoyl-CoA + CoA in the cytosol. Acetyl-CoA C-acyltransferase (octanoyl-CoA) (r) (EC 2.3.1.9), encoded by WP_037358931.1 or WP_037360172.1.
- 3-Oxodecanoyl-CoA + H+ + NADH <=> (S)-3-Hydroxydecanoyl-CoA + NAD+ in the cytosol. 3-hydroxyacyl-CoA dehydrogenase (3-oxodecanoyl-CoA) (EC 1.1.1.35), encoded by WP_037357349.1 or WP_037357811.1.
- (S)-3-Hydroxydecanoyl-CoA <=> Trans-Dec-2-enoyl-CoA + H2O in the cytosol. 3-hydroxyacyl-CoA dehydratase (3-hydroxydecanoyl-CoA) (EC 4.2.1.74), encoded by WP_037355824.1 or WP_037357520.1.
- Decanoyl-CoA (n-C10:0CoA) + FAD <=> Trans-Dec-2-enoyl-CoA + FADH2 in the cytosol. Acyl-CoA dehydrogenase (decanoyl-CoA) (EC 1.3.99.3), no gene assigned.
- (S)-3-Hydroxydecanoyl-CoA + NAD+ => 3-Oxodecanoyl-CoA + H+ + NADH in the cytosol. 3-hydroxyacyl-CoA dehydrogenase (3-oxodecanoyl-CoA) (EC 1.1.1.35), encoded by WP_051889099.1.
- 3-Oxododecanoyl-CoA + CoA => Acetyl-CoA + Decanoyl-CoA (n-C10:0CoA) in the cytosol. Acetyl-CoA C-acyltransferase (decanoyl-CoA) (r) (EC 2.3.1.9), encoded by WP_037358931.1 or WP_037360172.1.
- Acetyl-CoA + Dodecanoyl-CoA (n-C12:0CoA) <=> 3-Oxotetradecanoyl-CoA + CoA in the cytosol. Acetyl-CoA C-acyltransferase (dodecanoyl-CoA) (r) (EC 2.3.1.9), encoded by WP_037358931.1 or WP_037360172.1.
- 3-Oxotetradecanoyl-CoA + H+ + NADH <=> (S)-3-Hydroxytetradecanoyl-CoA + NAD+ in the cytosol. 3-hydroxyacyl-CoA dehydrogenase (3-oxotetradecanoyl-CoA) (EC 1.1.1.35), encoded by WP_037357349.1 or WP_037357811.1.
- (S)-3-Hydroxytetradecanoyl-CoA + NAD+ => 3-Oxotetradecanoyl-CoA + H+ + NADH in the cytosol. 3-hydroxyacyl-CoA dehydrogenase (3-oxotetradecanoyl-CoA) (EC 1.1.1.35), encoded by WP_051889099.1.
- Acetyl-CoA + Tetradecanoyl-CoA (n-C14:0CoA) <=> 3-Oxohexadecanoyl-CoA + CoA in the cytosol. Acetyl-CoA C-acyltransferase (tetradecanoyl-CoA) (r) (EC 2.3.1.9), encoded by WP_037358931.1 or WP_037360172.1.
- 3-Oxohexadecanoyl-CoA + H+ + NADH <=> (S)-3-Hydroxyhexadecanoyl-CoA + NAD+ in the cytosol. 3-hydroxyacyl-CoA dehydrogenase (3-oxohexadecanoyl-CoA) (EC 1.1.1.35), encoded by WP_037357349.1 or WP_037357811.1.
- (S)-3-Hydroxyhexadecanoyl-CoA + NAD+ => 3-Oxohexadecanoyl-CoA + H+ + NADH in the cytosol. 3-hydroxyacyl-CoA dehydrogenase (3-oxohexadecanoyl-CoA) (EC 1.1.1.35), encoded by WP_051889099.1.
- 3-Oxooctadecanoyl-CoA + CoA <=> Acetyl-CoA + Palmitoyl-CoA (n-C16:0CoA) in the cytosol. Acetyl-CoA acyltransferase (hexadecanoyl-CoA), (r), encoded by WP_037360172.1.
- Acetyl-CoA + ATP + Bicarbonate => ADP + H+ + Malonyl-CoA + Phosphate in the cytosol. Acetyl-CoA carboxylase (EC 6.4.1.2), encoded by (WP_037356031.1 and WP_037358071.1) or (WP_037357844.1 and WP_037359857.1 and WP_037359859.1 and WP_037360048.1).
- Acyl carrier protein + Malonyl-CoA <=> CoA + Malonyl-[acyl-carrier protein] in the cytosol. Malonyl-CoA-ACP transacylase (EC 2.3.1.86), encoded by WP_037360820.1 or (WP_037357651.1 and WP_037360820.1).
- Acetyl-ACP + H+ + Malonyl-[acyl-carrier protein] => Acyl carrier protein + Acetoacetyl-ACP + CO2 in the cytosol. Beta-ketoacyl-ACP synthase (EC 2.3.1.86), encoded by WP_037357358.1 or WP_037357650.1 or WP_037359855.1.
- Acyl carrier protein + Acetyl-CoA <=> Acetyl-ACP + CoA in the cytosol. Acetyl-CoA ACP transacylase (EC 2.3.1.86), encoded by WP_037357358.1 or WP_037357650.1 or WP_037357658.1 or WP_037359855.1 or (WP_037357651.1 and WP_037357658.1).
- Acetyl-CoA + H+ + Malonyl-[acyl-carrier protein] => Acetoacetyl-ACP + CO2 + CoA in the cytosol. Beta-ketoacyl-ACP synthase (2) (EC 2.3.1.180), encoded by WP_037357358.1 or WP_037357650.1 or WP_037357658.1 or WP_037359855.1.
- Dodecanoyl-ACP (n-C12:0ACP) + 2 H+ + Malonyl-[acyl-carrier protein] + NADPH => (R)-3-Hydroxytetradecanoyl-[acyl-carrier protein] + Acyl carrier protein + CO2 + NADP+ in the cytosol. 3-hydroxy-myristoyl-ACP synthesis, encoded by WP_037357650.1 and WP_037357894.1.
- H+ + Malonyl-[acyl-carrier protein] => Acetyl-ACP + CO2 in the cytosol. Malonyl-ACP decarboxylase (EC 4.1.1.87), encoded by WP_037357358.1 or WP_037357650.1 or WP_037359855.1.
- H2O + 0.02 CDPdiacylglycerol (E coli) => CMP + 2 H+ + 0.02 Phosphatidate (E.coli) in the cytosol. CDP-Diacylglycerol pyrophostatase (Ecoli), no gene assigned.
- CTP + H+ + 0.02 Phosphatidate (E.coli) <=> Diphosphate + 0.02 CDPdiacylglycerol (E coli) in the cytosol. CDP-Diacylglycerol synthetase (Ecoli), encoded by WP_051889309.1.
- 3-Oxododecanoyl-CoA + H+ + NADH <=> (S)-3-Hydroxydodecanoyl-CoA + NAD+ in the cytosol. 3-hydroxyacyl-CoA dehydrogenase (3-oxododecanoyl-CoA) (EC 1.1.1.35), encoded by WP_037357349.1 or WP_037357811.1.
- (S)-3-Hydroxydodecanoyl-CoA + NAD+ => 3-Oxododecanoyl-CoA + H+ + NADH in the cytosol. 3-hydroxyacyl-CoA dehydrogenase (3-oxododecanoyl-CoA) (EC 1.1.1.35), encoded by WP_051889099.1.
- 3-Oxooctadecanoyl-CoA + H+ + NADH <=> (S)-3-Hydroxyoctadecanoyl-CoA + NAD+ in the cytosol. 3-hydroxyacyl-CoA dehydrogenase (3-oxooctadecanoyl-CoA), peroxisomal (EC 1.1.1.35), encoded by WP_037357811.1.
- (S)-3-Hydroxyoctadecanoyl-CoA + NAD+ => 3-Oxooctadecanoyl-CoA + H+ + NADH in the cytosol. 3-hydroxyacyl-CoA dehydrogenase (3-oxooctadecanoyl-CoA) (EC 1.1.1.35), encoded by WP_051889099.1.

Genes: WP_037357509.1, WP_037358931.1, WP_037360172.1, WP_037356031.1, WP_037358071.1, WP_037357844.1, WP_037359857.1, WP_037359859.1, WP_037360048.1, WP_037357358.1, WP_037357650.1, WP_037357658.1, WP_037359855.1, WP_037357651.1, WP_037355824.1, WP_051889099.1, WP_051889309.1, WP_037357520.1, WP_037357811.1, WP_037357349.1, WP_037357894.1, WP_037360820.1

Subsystem: Membrane Lipid Metabolism